Multi-process regulation > ppGpp (hyperphosphorylated guanylate) signalling > ppGpp hydrolase (RSH1)
Hordeum vulgare, MapMan bin assignment (PLAZA 5.0)

Identifier: 27.13.3
Parent bin: Multi-process regulation > ppGpp (hyperphosphorylated guanylate) signalling

Genes assigned to this bin (1):
- Horvu_MOREX_4H01G258300
